Organism: Cardamine hirsuta
Source: MapMan bin assignment (PLAZA 5.0)

Receptor activities (30):
CARHR001080, CARHR018150, CARHR018160, CARHR038190, CARHR056390, CARHR057320, CARHR058260, CARHR064060, CARHR064070, CARHR065690, CARHR065970, CARHR066600, CARHR093300, CARHR114750, CARHR132900, CARHR135420, CARHR144090, CARHR162090, CARHR174710, CARHR176110, CARHR191440, CARHR207820, CARHR215080, CARHR224590, CARHR225480,
CARHR233590, CARHR235330, CARHR249310, CARHR266230, CARHR270810

Signal transducer (1):
CARHR191940

Signal transducer (2):
CARHR015620, CARHR143700

Signal transducer (1):
CARHR199910

Signal transducer (1):
CARHR165590

Modulator (1):
CARHR199810

Modulator (1):
CARHR201960

MapMan bin: Phytohormone action > abscisic acid > perception and signalling
Identifier: 11.1.2
Parent bin: Phytohormone action > abscisic acid
Child terms with annotated genes: Phytohormone action > abscisic acid > perception and signalling > receptor activities (30); Phytohormone action > abscisic acid > perception and signalling > signal transducer (AIP2) (1); Phytohormone action > abscisic acid > perception and signalling > signal transducer (RHA2) (2); Phytohormone action > abscisic acid > perception and signalling > signal transducer (KEG) (1); Phytohormone action > abscisic acid > perception and signalling > signal transducer (SDIR1) (1); Phytohormone action > abscisic acid > perception and signalling > perception modulator (ABAR) (1); Phytohormone action > abscisic acid > perception and signalling > perception modulator (SOAR) (1)
